Gluconeogenesis in Paucilactobacillus oligofermentans DSM 15707 = LMG 22743

Class: Carbohydrate biosynthesis. Proteins placed by automatic annotation (unreviewed entries).

Member: glucose-6-phosphate isomerase (EC 5.3.1.9). Genes: pgi (FC70_GL000358, A0A0R1RL88)
  alpha-D-glucose 6-phosphate = beta-D-fructose 6-phosphate [RHEA:11816]
Member: triose-phosphate isomerase (EC 5.3.1.1). Genes: tpiA (FC70_GL000323, A0A0R1RU59)
  D-glyceraldehyde 3-phosphate = dihydroxyacetone phosphate [RHEA:18585]
Member: phosphoenolpyruvate carboxykinase (ATP) (EC 4.1.1.49). Genes: FC70_GL000164 (A0A0R1RY65)
  oxaloacetate + ATP = phosphoenolpyruvate + ADP + CO2 [RHEA:18617]
